A KEGG organism pathway
Organism: Flavobacterium bizetiae (Prokaryotes > Bacteria > Bacteroidota > Flavobacterium)
Projected from a reference pathway through KEGG orthologs, so not all of it need apply to this organism.

## Reaction sequence 1
Step 1: Acetyl-[acyl-carrier protein] + Malonyl-[acyl-carrier protein] => Acetoacetyl-[acp]. Acetyl-[acyl-carrier protein] + Malonyl-[acyl-carrier protein] <=> Acetoacetyl-[acp] + CO2 + Acyl-carrier protein (R04355, EC 2.3.1.179, 2.3.1.41). Catalysed by 3-oxoacyl-[acyl-carrier-protein] synthase I: L0669_05540, L0669_05560, L0669_05630, L0669_17965; 3-oxoacyl-[acyl-carrier-protein] synthase II: fabF (L0669_05870).
Step 2: Acetoacetyl-[acp] <=> (3R)-3-Hydroxybutanoyl-[acyl-carrier protein]. (3R)-3-Hydroxybutanoyl-[acyl-carrier protein] + NADP+ <=> Acetoacetyl-[acp] + NADPH + H+ (R04533, EC 1.1.1.100). Catalysed by 3-oxoacyl-[acyl-carrier protein] reductase: fabG (L0669_05635), L0669_08130, L0669_08135, fabG (L0669_16415).
Step 3: (3R)-3-Hydroxybutanoyl-[acyl-carrier protein] <=> But-2-enoyl-[acyl-carrier protein]. (3R)-3-Hydroxybutanoyl-[acyl-carrier protein] <=> But-2-enoyl-[acyl-carrier protein] + H2O (R04428, EC 4.2.1.59). Catalysed by 3-hydroxyacyl-[acyl-carrier-protein] dehydratase: L0669_05505, L0669_17960; UDP-3-O-[3-hydroxymyristoyl] N-acetylglucosamine deacetylase / 3-hydroxyacyl-[acyl-carrier-protein] dehydratase: L0669_16345.
Step 4: But-2-enoyl-[acyl-carrier protein] <=> Butyryl-[acp]. Butyryl-[acp] + NAD+ <=> But-2-enoyl-[acyl-carrier protein] + NADH + H+ (R04429, EC 1.3.1.9). Catalysed by enoyl-[acyl-carrier protein] reductase / trans-2-enoyl-CoA reductase (NAD+): L0669_14040; enoyl-[acyl-carrier protein] reductase II: L0669_12255.
Step 5: Butyryl-[acp] + Malonyl-[acyl-carrier protein] => 3-Oxohexanoyl-[acp]. Butyryl-[acp] + Malonyl-[acyl-carrier protein] <=> 3-Oxohexanoyl-[acp] + CO2 + Acyl-carrier protein (R04952, EC 2.3.1.179, 2.3.1.41). Catalysed by 3-oxoacyl-[acyl-carrier-protein] synthase I: L0669_05540, L0669_05560, L0669_05630, L0669_17965; 3-oxoacyl-[acyl-carrier-protein] synthase II: fabF.
Step 6: 3-Oxohexanoyl-[acp] <=> (3R)-3-Hydroxyhexanoyl-[acyl-carrier protein]. (3R)-3-Hydroxyhexanoyl-[acyl-carrier protein] + NADP+ <=> 3-Oxohexanoyl-[acp] + NADPH + H+ (R04953, EC 1.1.1.100). Catalysed by 3-oxoacyl-[acyl-carrier protein] reductase: fabG, L0669_08130, L0669_08135.
Step 7: (3R)-3-Hydroxyhexanoyl-[acyl-carrier protein] <=> trans-Hex-2-enoyl-[acp]. (3R)-3-Hydroxyhexanoyl-[acyl-carrier protein] <=> trans-Hex-2-enoyl-[acp] + H2O (R04954, EC 4.2.1.59). Catalysed by 3-hydroxyacyl-[acyl-carrier-protein] dehydratase: L0669_05505, L0669_17960; UDP-3-O-[3-hydroxymyristoyl] N-acetylglucosamine deacetylase / 3-hydroxyacyl-[acyl-carrier-protein] dehydratase: L0669_16345.
Step 8: trans-Hex-2-enoyl-[acp] <=> Hexanoyl-[acp]. Hexanoyl-[acp] + NAD+ <=> trans-Hex-2-enoyl-[acp] + NADH + H+ (R04955, EC 1.3.1.9). Catalysed by enoyl-[acyl-carrier protein] reductase / trans-2-enoyl-CoA reductase (NAD+): L0669_14040; enoyl-[acyl-carrier protein] reductase II: L0669_12255.
Step 9: Hexanoyl-[acp] + Malonyl-[acyl-carrier protein] => 3-Oxooctanoyl-[acp]. Hexanoyl-[acp] + Malonyl-[acyl-carrier protein] <=> 3-Oxooctanoyl-[acp] + CO2 + Acyl-carrier protein (R04957, EC 2.3.1.179, 2.3.1.41). Catalysed by 3-oxoacyl-[acyl-carrier-protein] synthase I: L0669_05540, L0669_05560, L0669_05630, L0669_17965; 3-oxoacyl-[acyl-carrier-protein] synthase II: fabF.
Step 10: 3-Oxooctanoyl-[acp] <=> (3R)-3-Hydroxyoctanoyl-[acyl-carrier protein]. (3R)-3-Hydroxyoctanoyl-[acyl-carrier protein] + NADP+ <=> 3-Oxooctanoyl-[acp] + NADPH + H+ (R04536, EC 1.1.1.100). Catalysed by 3-oxoacyl-[acyl-carrier protein] reductase: fabG, L0669_08130, L0669_08135.
Step 11: (3R)-3-Hydroxyoctanoyl-[acyl-carrier protein] <=> trans-Oct-2-enoyl-[acp]. (3R)-3-Hydroxyoctanoyl-[acyl-carrier protein] <=> trans-Oct-2-enoyl-[acp] + H2O (R04537, EC 4.2.1.59). Catalysed by 3-hydroxyacyl-[acyl-carrier-protein] dehydratase: L0669_05505, L0669_17960; UDP-3-O-[3-hydroxymyristoyl] N-acetylglucosamine deacetylase / 3-hydroxyacyl-[acyl-carrier-protein] dehydratase: L0669_16345.
Step 12: trans-Oct-2-enoyl-[acp] <=> Octanoyl-[acp]. Octanoyl-[acp] + NAD+ <=> trans-Oct-2-enoyl-[acp] + NADH + H+ (R04958, EC 1.3.1.9). Catalysed by enoyl-[acyl-carrier protein] reductase / trans-2-enoyl-CoA reductase (NAD+): L0669_14040; enoyl-[acyl-carrier protein] reductase II: L0669_12255.
Step 13: Octanoyl-[acp] + Malonyl-[acyl-carrier protein] => 3-Oxodecanoyl-[acp]. Octanoyl-[acp] + Malonyl-[acyl-carrier protein] <=> 3-Oxodecanoyl-[acp] + CO2 + Acyl-carrier protein (R04960, EC 2.3.1.179, 2.3.1.41). Catalysed by 3-oxoacyl-[acyl-carrier-protein] synthase I: L0669_05540, L0669_05560, L0669_05630, L0669_17965; 3-oxoacyl-[acyl-carrier-protein] synthase II: fabF.
Step 14: 3-Oxodecanoyl-[acp] <=> (3R)-3-Hydroxydecanoyl-[acyl-carrier protein]. (3R)-3-Hydroxydecanoyl-[acyl-carrier protein] + NADP+ <=> 3-Oxodecanoyl-[acp] + NADPH (R04534, EC 1.1.1.100). Catalysed by 3-oxoacyl-[acyl-carrier protein] reductase: fabG, L0669_08130, L0669_08135.
Step 15: (3R)-3-Hydroxydecanoyl-[acyl-carrier protein] <=> trans-Dec-2-enoyl-[acp]. (3R)-3-Hydroxydecanoyl-[acyl-carrier protein] <=> trans-Dec-2-enoyl-[acp] + H2O (R04535, EC 4.2.1.59). Catalysed by 3-hydroxyacyl-[acyl-carrier-protein] dehydratase: L0669_05505, L0669_17960; UDP-3-O-[3-hydroxymyristoyl] N-acetylglucosamine deacetylase / 3-hydroxyacyl-[acyl-carrier-protein] dehydratase: L0669_16345.
Step 16: trans-Dec-2-enoyl-[acp] <=> Decanoyl-[acp]. Decanoyl-[acp] + NAD+ <=> trans-Dec-2-enoyl-[acp] + NADH + H+ (R04961, EC 1.3.1.9). Catalysed by enoyl-[acyl-carrier protein] reductase / trans-2-enoyl-CoA reductase (NAD+): L0669_14040; enoyl-[acyl-carrier protein] reductase II: L0669_12255.
Step 17: Decanoyl-[acp] + Malonyl-[acyl-carrier protein] => 3-Oxododecanoyl-[acp]. Decanoyl-[acp] + Malonyl-[acyl-carrier protein] <=> 3-Oxododecanoyl-[acp] + CO2 + Acyl-carrier protein (R04963, EC 2.3.1.179, 2.3.1.41). Catalysed by 3-oxoacyl-[acyl-carrier-protein] synthase I: L0669_05540, L0669_05560, L0669_05630, L0669_17965; 3-oxoacyl-[acyl-carrier-protein] synthase II: fabF.
Step 18: 3-Oxododecanoyl-[acp] <=> (3R)-3-Hydroxydodecanoyl-[acyl-carrier protein]. (3R)-3-Hydroxydodecanoyl-[acyl-carrier protein] + NADP+ <=> 3-Oxododecanoyl-[acp] + NADPH + H+ (R04964, EC 1.1.1.100). Catalysed by 3-oxoacyl-[acyl-carrier protein] reductase: fabG, L0669_08130, L0669_08135.
Step 19: (3R)-3-Hydroxydodecanoyl-[acyl-carrier protein] <=> trans-Dodec-2-enoyl-[acp]. (3R)-3-Hydroxydodecanoyl-[acyl-carrier protein] <=> trans-Dodec-2-enoyl-[acp] + H2O (R04965, EC 4.2.1.59). Catalysed by 3-hydroxyacyl-[acyl-carrier-protein] dehydratase: L0669_05505, L0669_17960; UDP-3-O-[3-hydroxymyristoyl] N-acetylglucosamine deacetylase / 3-hydroxyacyl-[acyl-carrier-protein] dehydratase: L0669_16345.
Step 20: trans-Dodec-2-enoyl-[acp] <=> Dodecanoyl-[acyl-carrier protein]. Dodecanoyl-[acyl-carrier protein] + NAD+ <=> trans-Dodec-2-enoyl-[acp] + NADH + H+ (R04724, EC 1.3.1.9). Catalysed by enoyl-[acyl-carrier protein] reductase / trans-2-enoyl-CoA reductase (NAD+): L0669_14040; enoyl-[acyl-carrier protein] reductase II: L0669_12255.
Step 21: Dodecanoyl-[acyl-carrier protein] + Malonyl-[acyl-carrier protein] => 3-Oxotetradecanoyl-[acp]. Dodecanoyl-[acyl-carrier protein] + Malonyl-[acyl-carrier protein] <=> 3-Oxotetradecanoyl-[acp] + CO2 + Acyl-carrier protein (R04726, EC 2.3.1.179, 2.3.1.41). Catalysed by 3-oxoacyl-[acyl-carrier-protein] synthase I: L0669_05540, L0669_05560, L0669_05630, L0669_17965; 3-oxoacyl-[acyl-carrier-protein] synthase II: fabF.
Step 22: 3-Oxotetradecanoyl-[acp] <=> (3R)-3-Hydroxytetradecanoyl-[acyl-carrier protein]. (3R)-3-Hydroxytetradecanoyl-[acyl-carrier protein] + NADP+ <=> 3-Oxotetradecanoyl-[acp] + NADPH + H+ (R04566, EC 1.1.1.100). Catalysed by 3-oxoacyl-[acyl-carrier protein] reductase: fabG, L0669_08130, L0669_08135.
Step 23: (3R)-3-Hydroxytetradecanoyl-[acyl-carrier protein] <=> trans-Tetradec-2-enoyl-[acp]. (3R)-3-Hydroxytetradecanoyl-[acyl-carrier protein] <=> trans-Tetradec-2-enoyl-[acp] + H2O (R04568, EC 4.2.1.59). Catalysed by 3-hydroxyacyl-[acyl-carrier-protein] dehydratase: L0669_05505, L0669_17960; UDP-3-O-[3-hydroxymyristoyl] N-acetylglucosamine deacetylase / 3-hydroxyacyl-[acyl-carrier-protein] dehydratase: L0669_16345.
Step 24: trans-Tetradec-2-enoyl-[acp] <=> Tetradecanoyl-[acp]. Tetradecanoyl-[acp] + NAD+ <=> trans-Tetradec-2-enoyl-[acp] + NADH + H+ (R04966, EC 1.3.1.9). Catalysed by enoyl-[acyl-carrier protein] reductase / trans-2-enoyl-CoA reductase (NAD+): L0669_14040; enoyl-[acyl-carrier protein] reductase II: L0669_12255.
Step 25: Tetradecanoyl-[acp] + Malonyl-[acyl-carrier protein] => 3-Oxohexadecanoyl-[acp]. Tetradecanoyl-[acp] + Malonyl-[acyl-carrier protein] <=> 3-Oxohexadecanoyl-[acp] + CO2 + Acyl-carrier protein (R04968, EC 2.3.1.179, 2.3.1.41). Catalysed by 3-oxoacyl-[acyl-carrier-protein] synthase I: L0669_05540, L0669_05560, L0669_05630, L0669_17965; 3-oxoacyl-[acyl-carrier-protein] synthase II: fabF.
Step 26: 3-Oxohexadecanoyl-[acp] <=> (3R)-3-Hydroxypalmitoyl-[acyl-carrier protein]. (3R)-3-Hydroxypalmitoyl-[acyl-carrier protein] + NADP+ <=> 3-Oxohexadecanoyl-[acp] + NADPH + H+ (R04543, EC 1.1.1.100). Catalysed by 3-oxoacyl-[acyl-carrier protein] reductase: fabG, L0669_08130, L0669_08135.
Step 27: (3R)-3-Hydroxypalmitoyl-[acyl-carrier protein] <=> trans-Hexadec-2-enoyl-[acp]. (3R)-3-Hydroxypalmitoyl-[acyl-carrier protein] <=> trans-Hexadec-2-enoyl-[acp] + H2O (R04544, EC 4.2.1.59). Catalysed by 3-hydroxyacyl-[acyl-carrier-protein] dehydratase: L0669_05505, L0669_17960; UDP-3-O-[3-hydroxymyristoyl] N-acetylglucosamine deacetylase / 3-hydroxyacyl-[acyl-carrier-protein] dehydratase: L0669_16345.
Step 28: trans-Hexadec-2-enoyl-[acp] <=> Hexadecanoyl-[acp]. Hexadecanoyl-[acp] + NAD+ <=> trans-Hexadec-2-enoyl-[acp] + NADH + H+ (R04969, EC 1.3.1.9). Catalysed by enoyl-[acyl-carrier protein] reductase / trans-2-enoyl-CoA reductase (NAD+): L0669_14040; enoyl-[acyl-carrier protein] reductase II: L0669_12255.

## Reaction sequence 2 (genes listed for only part of it)
Step 1: Acetyl-CoA <=> Malonyl-CoA. ATP + Acetyl-CoA + HCO3- <=> ADP + Orthophosphate + Malonyl-CoA (R00742, EC 6.4.1.2). Catalysed by acetyl-CoA carboxylase, biotin carboxylase subunit: accC (L0669_03265); acetyl-CoA carboxylase carboxyl transferase subunit alpha: L0669_00215; acetyl-CoA carboxylase carboxyl transferase subunit beta: accD (L0669_07535); acetyl-CoA carboxylase biotin carboxyl carrier protein: accB (L0669_03270).
Step 2: Malonyl-CoA => Malonyl-[acyl-carrier protein]. Malonyl-CoA + Acyl-carrier protein <=> CoA + Malonyl-[acyl-carrier protein] (R01626, EC 2.3.1.39). Catalysed by [acyl-carrier-protein] S-malonyltransferase: fabD (L0669_08980).
Step 3: From the substrate of step 1: Acetyl-CoA => Acetyl-[acyl-carrier protein]. Reaction R01624. No gene is listed for this step.
Step 4: Acetyl-[acyl-carrier protein] + Malonyl-[acyl-carrier protein] => Acetoacetyl-[acp]. Reaction R04355 (L0669_05540, L0669_05560, L0669_05630, L0669_17965, fabF), as in step 1 of reaction sequence 1.
* Alternative to steps 3-4: Acetyl-CoA + Malonyl-[acyl-carrier protein] => Acetoacetyl-[acp]. Acetyl-CoA + Malonyl-[acyl-carrier protein] <=> Acetoacetyl-[acp] + CoA + CO2 (R10707, EC 2.3.1.180). Catalysed by 3-oxoacyl-[acyl-carrier-protein] synthase III: L0669_01325, L0669_01740, L0669_02240, L0669_03275, L0669_05605, L0669_13005, L0669_13020, L0669_15310.

## Further reactions
* Hexadecanoic acid => Palmitoyl-CoA. ATP + Hexadecanoic acid + CoA <=> AMP + Palmitoyl-CoA + Diphosphate (R01280, EC 6.2.1.3). Catalysed by long-chain-fatty-acid---CoA ligase: L0669_21520.
* Acyl-[acyl-carrier protein] + Malonyl-[acyl-carrier protein] => 3-Oxoacyl-[acyl-carrier protein]. Acyl-[acyl-carrier protein] + Malonyl-[acyl-carrier protein] <=> 3-Oxoacyl-[acyl-carrier protein] + CO2 + Acyl-carrier protein (R02768, EC 2.3.1.179, 2.3.1.41). Catalysed by 3-oxoacyl-[acyl-carrier-protein] synthase I: L0669_05540, L0669_05560, L0669_05630, L0669_17965; 3-oxoacyl-[acyl-carrier-protein] synthase II: fabF.
* 3-Oxoacyl-[acyl-carrier protein] <=> (3R)-3-Hydroxyacyl-[acyl-carrier protein]. (3R)-3-Hydroxyacyl-[acyl-carrier protein] + NADP+ <=> 3-Oxoacyl-[acyl-carrier protein] + NADPH + H+ (R02767, EC 1.1.1.100). Catalysed by 3-oxoacyl-[acyl-carrier protein] reductase: fabG, L0669_08130, L0669_08135.
* (3R)-3-Hydroxyacyl-[acyl-carrier protein] <=> trans-2,3-Dehydroacyl-[acyl-carrier protein]. (3R)-3-Hydroxyacyl-[acyl-carrier protein] <=> trans-2,3-Dehydroacyl-[acyl-carrier protein] + H2O (R10208, EC 4.2.1.59). Catalysed by 3-hydroxyacyl-[acyl-carrier-protein] dehydratase: L0669_05505, L0669_17960; UDP-3-O-[3-hydroxymyristoyl] N-acetylglucosamine deacetylase / 3-hydroxyacyl-[acyl-carrier-protein] dehydratase: L0669_16345.
* trans-2,3-Dehydroacyl-[acyl-carrier protein] <=> Acyl-[acyl-carrier protein]. Acyl-[acyl-carrier protein] + NAD+ <=> trans-2,3-Dehydroacyl-[acyl-carrier protein] + NADH + H+ (R01403, EC 1.3.1.9). Catalysed by enoyl-[acyl-carrier protein] reductase / trans-2-enoyl-CoA reductase (NAD+): L0669_14040; enoyl-[acyl-carrier protein] reductase II: L0669_12255.
* Hexadecanoyl-[acp] + Malonyl-[acyl-carrier protein] => 3-Oxostearoyl-[acp]. Hexadecanoyl-[acp] + Malonyl-[acyl-carrier protein] <=> 3-Oxostearoyl-[acp] + Acyl-carrier protein + CO2 (R07762, EC 2.3.1.179, 2.3.1.41). Catalysed by 3-oxoacyl-[acyl-carrier-protein] synthase I: L0669_05540, L0669_05560, L0669_05630, L0669_17965; 3-oxoacyl-[acyl-carrier-protein] synthase II: fabF.
* 3-Oxostearoyl-[acp] <=> (3R)-3-Hydroxyoctadecanoyl-[acyl-carrier protein]. 3-Oxostearoyl-[acp] + NADPH + H+ <=> (3R)-3-Hydroxyoctadecanoyl-[acyl-carrier protein] + NADP+ (R07763, EC 1.1.1.100). Catalysed by 3-oxoacyl-[acyl-carrier protein] reductase: fabG, L0669_08130, L0669_08135.
* (3R)-3-Hydroxyoctadecanoyl-[acyl-carrier protein] <=> (2E)-Octadecenoyl-[acp]. (3R)-3-Hydroxyoctadecanoyl-[acyl-carrier protein] <=> (2E)-Octadecenoyl-[acp] + H2O (R07764, EC 2.3.1.-, 4.2.1.-). Catalysed by 3-hydroxyacyl-[acyl-carrier-protein] dehydratase: L0669_05505, L0669_17960.
* (2E)-Octadecenoyl-[acp] <=> Octadecanoyl-[acyl-carrier protein]. (2E)-Octadecenoyl-[acp] + NADH + H+ <=> Octadecanoyl-[acyl-carrier protein] + NAD+ (R07765, EC 1.3.1.9). Catalysed by enoyl-[acyl-carrier protein] reductase II: L0669_12255.
* Octadecanoyl-[acyl-carrier protein] => Oleoyl-[acyl-carrier protein]. Octadecanoyl-[acyl-carrier protein] + 2 Reduced ferredoxin + Oxygen + 2 H+ <=> Oleoyl-[acyl-carrier protein] + 2 Oxidized ferredoxin + 2 H2O (R03370, EC 1.14.19.2). Catalysed by acyl-[acyl-carrier protein] desaturase: L0669_04955.
* Hexadecanoyl-[acp] => Hexadecenoyl-[acyl-carrier protein]. Hexadecanoyl-[acp] + 2 Reduced ferredoxin + Oxygen + 2 H+ <=> Hexadecenoyl-[acyl-carrier protein] + 2 Oxidized ferredoxin + 2 H2O (R08161, EC 1.14.19.2). Catalysed by acyl-[acyl-carrier protein] desaturase: L0669_04955.
* Long-chain fatty acid => Long-chain acyl-CoA. ATP + Long-chain fatty acid + CoA <=> AMP + Diphosphate + Long-chain acyl-CoA (R00390, EC 6.2.1.3). Catalysed by long-chain-fatty-acid---CoA ligase: L0669_21520.

## Other genes on the map
* L0669_05545: phosphopantetheine-binding protein [K02078]
* L0669_05625: phosphopantetheine-binding protein [K02078]
* L0669_05865: acyl carrier protein [K02078]
* L0669_17970: acyl carrier protein [K02078]

## Compounds on the reference map, across all species
Acetyl-CoA; Malonyl-CoA; Palmitoyl-CoA; Acyl-[acyl-carrier protein]; Acyl-carrier protein; Hexadecanoic acid; Malonate; Long-chain fatty acid; 3-Oxoacyl-[acyl-carrier protein]; trans-2,3-Dehydroacyl-[acyl-carrier protein]; (9Z)-Octadecenoic acid; Oleoyl-[acyl-carrier protein]; Malonyl-[acyl-carrier protein]; (3R)-3-Hydroxyacyl-[acyl-carrier protein]; Octadecanoic acid; Decanoic acid; Dodecanoic acid; Long-chain acyl-CoA; Acetyl-[acyl-carrier protein]; Octadecanoyl-[acyl-carrier protein]; cis-Dec-3-enoyl-[acp]; But-2-enoyl-[acyl-carrier protein]; (3R)-3-Hydroxybutanoyl-[acyl-carrier protein]; (3R)-3-Hydroxydecanoyl-[acyl-carrier protein]; (3R)-3-Hydroxyoctanoyl-[acyl-carrier protein]; (3R)-3-Hydroxypalmitoyl-[acyl-carrier protein]; (3R)-3-Hydroxytetradecanoyl-[acyl-carrier protein]; Dodecanoyl-[acyl-carrier protein]; Acetoacetyl-[acp]; Butyryl-[acp]; 3-Oxohexanoyl-[acp]; (3R)-3-Hydroxyhexanoyl-[acyl-carrier protein]; trans-Hex-2-enoyl-[acp]; Hexanoyl-[acp]; 3-Oxooctanoyl-[acp]; trans-Oct-2-enoyl-[acp]; Octanoyl-[acp]; 3-Oxodecanoyl-[acp]; trans-Dec-2-enoyl-[acp]; Decanoyl-[acp]; 3-Oxododecanoyl-[acp]; (3R)-3-Hydroxydodecanoyl-[acyl-carrier protein]; trans-Dodec-2-enoyl-[acp]; 3-Oxotetradecanoyl-[acp]; trans-Tetradec-2-enoyl-[acp]; Tetradecanoyl-[acp]; 3-Oxohexadecanoyl-[acp]; trans-Hexadec-2-enoyl-[acp]; Hexadecanoyl-[acp]; Octanoic acid; Tetradecanoic acid; (9Z)-Hexadecenoic acid; 3-Oxostearoyl-[acp]; (3R)-3-Hydroxyoctadecanoyl-[acyl-carrier protein]; (2E)-Octadecenoyl-[acp]; Hexadecenoyl-[acyl-carrier protein]; Long-chain acyl-[acyl-carrier protein]; n-7 Unsaturated acyl-[acyl-carrier protein]

Name of this pathway: Fatty acid biosynthesis - Flavobacterium bizetiae
KEGG pathway fbi00061
Class: Metabolism > Lipid metabolism

## Modules complete in this genome
* beta-Oxidation, acyl-CoA synthesis (M00086)
* Fatty acid biosynthesis, initiation (M00082)
* Fatty acid biosynthesis, elongation (M00083)

## Related pathways
* Citrate cycle (TCA cycle); Fatty acid degradation; Mycolic acid biosynthesis; beta-Alanine metabolism; Glycerolipid metabolism; Glycerophospholipid metabolism; Pyruvate metabolism; Lipoic acid metabolism
